# Nitrogen metabolism - Marinobacter flavimaris
KEGG pathway mfli00910
Organism: Marinobacter flavimaris (Prokaryotes > Bacteria > other Gammaproteobacteria > Marinobacter)
Projected from a reference pathway through KEGG orthologs, so not all of it need apply to this organism.
Only part of this genome's gene assignments is listed here.
Class: Metabolism > Energy metabolism

Dissimilatory nitrate reduction, nitrate => ammonia (module M00530, complete in this genome)
1) Nitrate => Nitrite. Nitrite + Acceptor + H2O <=> Nitrate + Reduced acceptor (R00798, EC 1.7.99.-). Catalysed by nitrate reductase / nitrite oxidoreductase, beta subunit: narH (ACGK9W_12840); nitrate reductase gamma subunit: narI (ACGK9W_12830). Alternatively: Nitrate + Hydroquinone <=> Nitrite + Quinone + H2O (R09497, EC 1.7.5.1). Catalysed by nitrate reductase / nitrite oxidoreductase, beta subunit: narH; nitrate reductase gamma subunit: narI.
2) Nitrite => Ammonia. Ammonia + 3 NAD+ + 2 H2O <=> Nitrite + 3 NADH + 3 H+ (R00787, EC 1.7.1.15). Catalysed by nitrite reductase (NADH) large subunit: nirB (ACGK9W_17560); nitrite reductase (NADH) small subunit: nirD (ACGK9W_17555).

Further reactions
* Nitrous oxide => Nitrogen. Nitrogen + 2 Ferricytochrome c + H2O <=> Nitrous oxide + 2 Ferrocytochrome c + 2 H+ (R02804, EC 1.7.2.4). Catalysed by nitrous-oxide reductase: nosZ (ACGK9W_12800).
* L-Glutamate <=> Ammonia. L-Glutamate + NAD+ + H2O <=> 2-Oxoglutarate + Ammonia + NADH + H+ (R00243, EC 1.4.1.2). Catalysed by glutamate dehydrogenase: ACGK9W_08945.
* L-Glutamate <=> Ammonia. L-Glutamate + NADP+ + H2O <=> 2-Oxoglutarate + Ammonia + NADPH + H+ (R00248, EC 1.4.1.13). Catalysed by glutamate synthase (NADPH) large chain: gltB (ACGK9W_21085).
* L-Glutamine => L-Glutamate. 2 L-Glutamate + NADP+ <=> L-Glutamine + 2-Oxoglutarate + NADPH + H+ (R00114, EC 1.4.1.13). Catalysed by glutamate synthase (NADPH) large chain: gltB.
* CO2 => HCO3-. HCO3- + H+ <=> CO2 + H2O (R10092, EC 4.2.1.1). Catalysed by carbonic anhydrase: can (ACGK9W_08940).
* HCO3- + Cyanate => Carbamate. Cyanate + H+ + HCO3- <=> CO2 + Carbamate (R03546, EC 4.2.1.104). Catalysed by cyanate lyase: cynS (ACGK9W_02310).

Other genes on the map
* ACGK9W_17585: CmpA/NrtA family ABC transporter substrate-binding protein [K15576]
* ntrB (ACGK9W_02300): nitrate ABC transporter permease [K15577]

Modules complete in this genome
* Dissimilatory nitrate reduction, nitrate => ammonia (M00530)
